# One carbon pool by folate - Flavobacterium oreochromis
KEGG pathway foe00670
Organism: Flavobacterium oreochromis (Prokaryotes > Bacteria > Bacteroidota > Flavobacterium)
Derived from the reference map by orthology, which does not show that the pathway is active here.
Class: Metabolism > Metabolism of cofactors and vitamins

[C1-unit interconversion, prokaryotes (module M00140, partly present)]
(1) Tetrahydrofolate <=> 5,10-Methylenetetrahydrofolate. 5,10-Methylenetetrahydrofolate + Glycine + H2O <=> Tetrahydrofolate + L-Serine (R00945, EC 2.1.2.1). Catalysed by glycine hydroxymethyltransferase: JJC03_13400.
(2) 5,10-Methylenetetrahydrofolate <=> 5,10-Methenyltetrahydrofolate. 5,10-Methylenetetrahydrofolate + NADP+ <=> 5,10-Methenyltetrahydrofolate + NADPH (R01220, EC 1.5.1.5). Catalysed by methylenetetrahydrofolate dehydrogenase (NADP+) / methenyltetrahydrofolate cyclohydrolase: JJC03_11180.
(3) 5,10-Methenyltetrahydrofolate <=> 10-Formyltetrahydrofolate. 5,10-Methenyltetrahydrofolate + H2O <=> 10-Formyltetrahydrofolate + H+ (R01655, EC 3.5.4.9). Catalysed by methylenetetrahydrofolate dehydrogenase (NADP+) / methenyltetrahydrofolate cyclohydrolase: JJC03_11180.
(4) 10-Formyltetrahydrofolate <=> Tetrahydrofolate. Reaction R00943. No gene is listed for this step.

[Further reactions]
* 5-Methyltetrahydrofolate <=> Tetrahydrofolate. 5-Methyltetrahydrofolate + L-Homocysteine <=> Tetrahydrofolate + L-Methionine (R00946, EC 2.1.1.13). Catalysed by 5-methyltetrahydrofolate--homocysteine methyltransferase: JJC03_01970.
* Tetrahydrofolate <=> 5,10-Methylenetetrahydrofolate. [Protein]-S8-aminomethyldihydrolipoyllysine + Tetrahydrofolate <=> Dihydrolipoylprotein + 5,10-Methylenetetrahydrofolate + Ammonia (R04125, EC 2.1.2.10). Catalysed by glycine cleavage system T protein (aminomethyltransferase): gcvT (JJC03_16895).
* 5,10-Methylenetetrahydrofolate <=> Dihydrofolate. dUMP + 5,10-Methylenetetrahydrofolate <=> Dihydrofolate + dTMP (R02101, EC 2.1.1.45). Catalysed by thymidylate synthase: JJC03_02130.
* Dihydrofolate <=> Tetrahydrofolate. Tetrahydrofolate + NAD+ <=> Dihydrofolate + NADH + H+ (R00936, EC 1.5.1.3). Catalysed by dihydrofolate reductase: JJC03_02120.
* Dihydrofolate <=> Tetrahydrofolate. Tetrahydrofolate + NADP+ <=> Dihydrofolate + NADPH + H+ (R00939, EC 1.5.1.3). Catalysed by dihydrofolate reductase: JJC03_02120.
* 5,10-Methylenetetrahydrofolate => 5-Methyltetrahydrofolate. 5-Methyltetrahydrofolate + NAD+ <=> 5,10-Methylenetetrahydrofolate + NADH + H+ (R07168, EC 1.5.1.54). Catalysed by methylenetetrahydrofolate reductase (NADH): metF (JJC03_01965).
* 5,10-Methenyltetrahydrofolate => Folinic acid. Folinic acid <=> 5,10-Methenyltetrahydrofolate + H2O (R02300, EC 2.1.2.10). Catalysed by glycine cleavage system T protein (aminomethyltransferase): gcvT.
* 5,10-Methenyltetrahydrofolate => Tetrahydrofolate. 5'-Phosphoribosylglycinamide + 5,10-Methenyltetrahydrofolate + H2O <=> 5'-Phosphoribosyl-N-formylglycinamide + Tetrahydrofolate (R04326, EC 2.1.2.2). Catalysed by phosphoribosylglycinamide formyltransferase 1: JJC03_06430.
* 10-Formyltetrahydrofolate => Tetrahydrofolate. L-Methionyl-tRNA + 10-Formyltetrahydrofolate <=> Tetrahydrofolate + N-Formylmethionyl-tRNA (R03940, EC 2.1.2.9). Catalysed by methionyl-tRNA formyltransferase: JJC03_15410.
* 10-Formyltetrahydrofolate <=> Tetrahydrofolate. 10-Formyltetrahydrofolate + 5'-Phosphoribosylglycinamide <=> Tetrahydrofolate + 5'-Phosphoribosyl-N-formylglycinamide (R04325, EC 2.1.2.2). Catalysed by phosphoribosylglycinamide formyltransferase 1: JJC03_06430.
* 10-Formyltetrahydrofolate <=> Tetrahydrofolate. 10-Formyltetrahydrofolate + 1-(5'-Phosphoribosyl)-5-amino-4-imidazolecarboxamide <=> Tetrahydrofolate + 1-(5'-Phosphoribosyl)-5-formamido-4-imidazolecarboxamide (R04560, EC 2.1.2.3). Catalysed by phosphoribosylaminoimidazolecarboxamide formyltransferase / IMP cyclohydrolase: purH (JJC03_02225).
* Folate => Tetrahydrofolate. Tetrahydrofolate + 2 NAD+ <=> Folate + 2 NADH + 2 H+ (R00937, EC 1.5.1.3). Catalysed by dihydrofolate reductase: JJC03_02120.
* Folate => Tetrahydrofolate. Tetrahydrofolate + 2 NADP+ <=> Folate + 2 NADPH + 2 H+ (R00940, EC 1.5.1.3). Catalysed by dihydrofolate reductase: JJC03_02120.
* Folate <=> Dihydrofolate. Dihydrofolate + NAD+ <=> Folate + NADH + H+ (R02235, EC 1.5.1.3). Catalysed by dihydrofolate reductase: JJC03_02120.
* Folate <=> Dihydrofolate. Dihydrofolate + NADP+ <=> Folate + NADPH + H+ (R02236, EC 1.5.1.3). Catalysed by dihydrofolate reductase: JJC03_02120.
